L-phenylalanine degradation in Jiangella alba

Class: Amino-acid degradation. Proteins placed by automatic annotation (unreviewed entries).

Other members. Genes: SAMN04488561_1007 (A0A1H5HZ43)
